Organism: Andreesenella acetica. Proteins placed by automatic annotation (unreviewed entries).

Sub-pathway: carbamoyl phosphate from L-arginine
Step 1 of 2: arginine deiminase (EC 3.5.3.6). Genes: arcA (CACET_c14320, A0A0D8ICJ2)
  L-arginine + H2O = L-citrulline + NH4(+) [RHEA:19597]

Pathway: L-arginine degradation via ADI pathway (amino-acid degradation) in Andreesenella acetica.
